Selenocompound metabolism - Chlamydia caviae
KEGG pathway cca00450
Organism: Chlamydia caviae (Prokaryotes > Bacteria > Chlamydiota > Chlamydia)
Projected from a reference pathway through KEGG orthologs, so not all of it need apply to this organism.
Class: Metabolism > Metabolism of other amino acids

[Reactions]
- L-Selenocysteine => L-Alanine + Hydrogen selenide. L-Selenocysteine + Reduced acceptor <=> Hydrogen selenide + L-Alanine + Acceptor (R03599, EC 4.4.1.16). Catalysed by cysteine desulfurase / selenocysteine lyase: b1680 (CCA_00053).
- L-Selenomethionine => Selenomethionyl-tRNA(Met). ATP + L-Selenomethionine + tRNA(Met) <=> AMP + Diphosphate + Selenomethionyl-tRNA(Met) (R04773, EC 6.1.1.10). Catalysed by methionyl-tRNA synthetase: metG (CCA_00651).
- Selenite => Hydrogen selenide. Hydrogen selenide + 3 NADP+ + 3 H2O <=> Selenite + 3 NADPH + 5 H+ (R03596, EC 1.8.1.9). Catalysed by thioredoxin reductase (NADPH): trxB (CCA_00468).
- Methylselenic acid => Methaneselenol. 2 NADPH + 2 H+ + Methylselenic acid <=> 2 NADP+ + 2 H2O + Methaneselenol (R09372, EC 1.8.1.9). Catalysed by thioredoxin reductase (NADPH): trxB.
